Organism: Tsukamurella tyrosinosolvens. Proteins placed by automatic annotation (unreviewed entries).

Sub-pathway: D-glyceraldehyde 3-phosphate and beta-D-fructose 6-phosphate from D-ribose 5-phosphate and D-xylulose 5-phosphate (non-oxidative stage)
Step 2 of 3: transaldolase (EC 2.2.1.2). Genes: tal (SAMN04489793_3679, A0A1H4WYD9)
  D-sedoheptulose 7-phosphate + D-glyceraldehyde 3-phosphate = D-erythrose 4-phosphate + beta-D-fructose 6-phosphate [RHEA:17053]

Sub-pathway: D-ribulose 5-phosphate from D-glucose 6-phosphate (oxidative stage)
Step 1 of 3: glucose-6-phosphate dehydrogenase (NADP(+)) (EC 1.1.1.49); glucose-6-phosphate dehydrogenase [NAD(P)(+)] (EC 1.1.1.363). Genes: zwf (SAMN04489793_2043, A0A1H4RPD5), zwf (SAMN04489793_3680, A0A1H4WYJ4)
  D-glucose 6-phosphate + NADP(+) = 6-phospho-D-glucono-1,5-lactone + NADPH + H(+) [RHEA:15841]
Step 2 of 3: 6-phosphogluconolactonase (EC 3.1.1.31). Genes: pgl (SAMN04489793_3682, A0A1H4WWK7)
  6-phospho-D-glucono-1,5-lactone + H2O = 6-phospho-D-gluconate + H(+) [RHEA:12556]
Step 3 of 3: phosphogluconate dehydrogenase (NADP(+)-dependent, decarboxylating) (EC 1.1.1.44). Genes: SAMN04489793_1962 (A0A1H4R9M3)
  6-phospho-D-gluconate + NADP(+) = D-ribulose 5-phosphate + CO2 + NADPH [RHEA:10116]

Pathway: pentose phosphate pathway (carbohydrate degradation) in Tsukamurella tyrosinosolvens.
